Reactions with no subsystem in Melioribacter roseus P3M 2
Subsystem of EMBL GEMs Melioribacter roseus P3M 2, a genome-scale metabolic model of Melioribacter roseus P3M 2. It holds 14 reactions and 9 genes.

reaction | equation | compartment | EC | gene rule | PMID
ASR2: Arsenate reductase (thioredoxin) | Arsenate + Reduced thioredoxin => Arsenite + H2O + Oxidized thioredoxin | cytosol | 1.20.4.4 | WP_014855741.1 | -
CMLDC: 4 carboxymuconolactone decarboxylase | 4-Carboxymuconolactone => CO2 + H+ + 5-Oxo-4,5-dihydrofuran-2-acetate | cytosol | 4.1.1.44 | - | -
GRXR: Glutaredoxin reductase | Glutaredoxin (oxidized) + 2 Reduced glutathione => Glutaredoxin (reduced) + Oxidized glutathione | cytosol | 1.8.4.2 | WP_014856266.1 | -
SCYSSL_1: SCYSSL | 2 Reduced glutathione + S-Sulfo-L-cysteine <=> L-Cysteine + Oxidized glutathione + H+ + Sulfite | cytosol | - | - | -
Growth: Biomass reaction | 0.000215957 10-Formyltetrahydrofolate + 0.497466 L-Alanine + 0.000215957 S-Adenosyl-L-methionine + 0.286451 L-Arginine + 0.233442 L-Asparagine + 0.233442 L-Aspartate + 52.4155 ATP + 0.00504062 Calcium + 0.00504062 Chloride + 0.000557809 CoA + 9.68419e-05 Co2+ + 0.129292 CTP + 0.000686609 Cu2+ + 0.0886878 L-Cysteine + 0.0253397 DATP + 0.0261638 DCTP + 0.0261638 DGTP + 0.0253397 DTTP + 0.000215957 FAD + 0.00650293 Fe2+ + 0.00756142 Fe3+ + 0.254849 L-Glutamine + 0.254849 L-Glutamate + 0.59329 Glycine + 0.208303 GTP + 47.0666 H2O + 0.0917461 L-Histidine + 0.281354 L-Isoleucine + 0.189029 Potassium + 0.436303 L-Leucine + 0.332324 L-Lysine + 0.148832 L-Methionine + 0.00840103 Magnesium + 0.000215957 5,10-Methylenetetrahydrofolate + 0.000669178 Mn2+ + 9.68419e-05 Menaquinol 8 + 0.00177318 NAD+ + 0.000432883 NADP+ + 0.179414 L-Phenylalanine + 0.214074 L-Proline + 0.000215957 Pyridoxal 5'-phosphate + 0.000215957 Riboflavin + 0.208977 L-Serine + 0.004201 Sulfate + 0.000215957 5,6,7,8-Tetrahydrofolate + 0.000215957 Thiamine diphosphate + 0.245675 L-Threonine + 0.0550478 L-Tryptophan + 0.133541 L-Tyrosine + 0.0968419 Undecaprenyl-diphospho-N-acetylmuramoyl-(N-acetylglucosamine)-L-ala-D-glu-meso-2,6-diaminopimeloyl-D-ala-D-ala + 0.139553 UTP + 0.409798 L-Valine + 0.000330231 Zinc => 52.2462 ADP + 52.2462 H+ + 52.242 Phosphate + 0.749462 Diphosphate | cytosol | - | - | -
GTHPe_1: Glutathione peroxidase | Oxidized glutathione + 2 H2O <=> 2 Reduced glutathione + Hydrogen peroxide | extracellular space | - | WP_014856767.1 | -
HACD1_2: 3 hydroxyacyl CoA dehydrogenase  acetoacetyl CoA | Acetoacetyl-CoA + H+ + NADH <=> NAD+ + S 3 Hydroxybutyryl CoA | cytosol | - | WP_014857196.1 | -
ECOAH1_2: 3 hydroxyacyl CoA dehydratase  3 hydroxybutanoyl CoA | S 3 Hydroxybutyryl CoA <=> Crotonoyl-CoA + H2O | cytosol | - | - | -
ICH: IMP cyclohydrolase | 5-Formamido-1-(5-phospho-D-ribosyl)imidazole-4-carboxamide => H2O + IMP | cytosol | 3.5.4.10 | WP_014857481.1 | -
KARA1i: Acetohydroxy acid isomeroreductase | (S)-2-Acetolactate + H+ + NADPH => (R)-2,3-Dihydroxy-3-methylbutanoate + NADP+ | cytosol | 1.1.1.86 | WP_014854918.1 | -
KAT2: 3-ketoacyl-CoA thiolase | 3-Oxohexanoyl-CoA + CoA => Acetyl-CoA + Butanoyl-CoA | cytosol | 2.3.1.9 | WP_014856865.1 | -
NCTPPRT: Nicotinate phosphoribosyltransferase | Nicotinate D-ribonucleotide + Diphosphate <=> H+ + Nicotinate + 5-Phospho-alpha-D-ribose 1-diphosphate | cytosol | - | - | -
PGK_1: Phosphoglycerate kinase | 3-Phospho-D-glyceroyl phosphate + ADP <=> 3-Phospho-D-glycerate + ATP | cytosol | - | WP_041356046.1 | -
XYLI2i: Xylose isomerase | D-Fructose => D-Glucose | cytosol | 5.3.1.5 | WP_014856692.1 | -